A KEGG organism pathway
Organism: Vogesella sp. XCS3 (Prokaryotes > Bacteria > Betaproteobacteria > Vogesella)
The steps and any description are KEGG's general ones. This genome's genes are matched to them by orthology.
Only part of this genome's gene assignments is listed here.

[Reactions]
D-Glucose 1-phosphate => dTDP-glucose. dTTP + D-Glucose 1-phosphate <=> Diphosphate + dTDP-glucose (R02328, EC 2.7.7.24). Catalysed by glucose-1-phosphate thymidylyltransferase: rfbA (LCH97_11675).
dTDP-glucose => dTDP-4-oxo-6-deoxy-D-glucose. dTDP-glucose <=> dTDP-4-oxo-6-deoxy-D-glucose + H2O (R06513, EC 4.2.1.46). Catalysed by dTDP-glucose 4,6-dehydratase: rfbB (LCH97_11685).

Name of this pathway: Acarbose and validamycin biosynthesis - Vogesella sp. XCS3
KEGG pathway vox00525
Class: Metabolism > Biosynthesis of other secondary metabolites
